A KEGG organism pathway
Organism: Streptacidiphilus sp. P02-A3a (Prokaryotes > Bacteria > Actinomycetota > Streptacidiphilus)
Projected from a reference pathway through KEGG orthologs, so not all of it need apply to this organism.

## Reactions
- 1-Hydroxymethylnaphthalene => 1-Naphthaldehyde. 1-Hydroxymethylnaphthalene + NAD+ <=> 1-Naphthaldehyde + NADH + H+ (R06917, EC 1.1.1.1). Catalysed by S-(hydroxymethyl)glutathione dehydrogenase / alcohol dehydrogenase: GXP74_08930, GXP74_09285; alcohol dehydrogenase, propanol-preferring: adhP (GXP74_19075), GXP74_24780.
- (2-Naphthyl)methanol => 2-Naphthaldehyde. (2-Naphthyl)methanol + NAD+ <=> 2-Naphthaldehyde + NADH + H+ (R06927, EC 1.1.1.1). Catalysed by S-(hydroxymethyl)glutathione dehydrogenase / alcohol dehydrogenase: GXP74_08930, GXP74_09285; alcohol dehydrogenase, propanol-preferring: adhP, GXP74_24780.

This pathway is Naphthalene degradation - Streptacidiphilus sp. P02-A3a.
KEGG pathway strh00626
Class: Metabolism > Xenobiotics biodegradation and metabolism
